Polyamine metabolism > putrescine biosynthesis > plastidial/nuclear pathway > agmatine iminohydrolase
Pisum sativum, MapMan bin assignment (PLAZA 5.0)

Identifier: 8.1.1.2
Parent bin: Polyamine metabolism > putrescine biosynthesis > plastidial/nuclear pathway

Genes assigned to this bin (1):
- Psat4g044040
